One subsystem of EMBL GEMs Knoellia subterranea KCTC 19937, a genome-scale metabolic model of Knoellia subterranea KCTC 19937: 3 reactions and 1 gene.
The model file names no subsystems; reactions are grouped by the subsystem or pathway that their identifiers have in BiGG, VMH, KEGG or MetaCyc, so a group may be only a fragment of its pathway.

reaction | equation | compartment | EC | gene rule | PMID
FmnRD dependent monooxygenase  methanesulfonate | Methanesulfonate + O2 + Flavin mononucleotide reduced → Formaldehyde + FMN + H+ + H2O + Sulfite | cytosol | - | WP_035906581.1 | -
FMN dependent monooxygenase  hexanesulfonate | O2 + Flavin mononucleotide reduced + Hexanesulfonate → FMN + H+ + H2O + Sulfite + Hexanal | cytosol | - | WP_035906581.1 | -
FMN dependent monooxygenase  taurine | O2 + Taurine + Flavin mononucleotide reduced → FMN + H+ + H2O + Sulfite + Aminoacetaldehyde | cytosol | - | WP_035906581.1 | -

Subsystem: Phosphate and sulfur